Pathway: D-Amino acid metabolism - Caldalkalibacillus thermarum
KEGG pathway cthu00470
Organism: Caldalkalibacillus thermarum (Prokaryotes > Bacteria > Bacilli > Caldalkalibacillus)
Derived from the reference map by orthology, which does not show that the pathway is active here.
Only part of this genome's gene assignments is listed here.
Class: Metabolism > Metabolism of other amino acids

## Reactions
D-Ornithine <=> 5-Amino-2-oxopentanoic acid. D-Ornithine + 2-Oxo acid <=> 5-Amino-2-oxopentanoic acid + D-Amino acid (R02459, EC 2.6.1.21). Catalysed by D-alanine transaminase: dat (HUR95_09900).
D-Arginine <=> 5-Guanidino-2-oxopentanoate. D-Arginine + 2-Oxo acid <=> 5-Guanidino-2-oxopentanoate + D-Amino acid (R02924, EC 2.6.1.21). Catalysed by D-alanine transaminase: dat.
L-Alanine <=> D-Alanine (R00401, EC 5.1.1.1). Catalysed by alanine racemase: alr (HUR95_04025).
D-Alanine <=> Pyruvate. D-Alanine + 2-Oxoglutarate <=> Pyruvate + D-Glutamate (R01148, EC 2.6.1.21). Catalysed by D-alanine transaminase: dat.
D-Alanine => D-Alanyl-D-alanine. ATP + 2 D-Alanine <=> ADP + Orthophosphate + D-Alanyl-D-alanine (R01150, EC 6.3.2.4). Catalysed by D-alanine-D-alanine ligase: HUR95_09190.
D-Alanine <=> Pyruvate. D-Amino acid + Pyruvate <=> 2-Oxo acid + D-Alanine (R01344, EC 2.6.1.21). Catalysed by D-alanine transaminase: dat.
D-Glutamine => D-Glutamate. D-Glutamine + H2O <=> D-Glutamate + Ammonia (R01579, EC 3.5.1.2). Catalysed by glutaminase: glsA (HUR95_13375); phosphoribosylformylglycinamidine synthase subunit PurQ / glutaminase: purQ (HUR95_04530).
D-Glutamate => UDP-N-acetylmuramoyl-L-alanyl-D-glutamate. ATP + UDP-N-acetylmuramoyl-L-alanine + D-Glutamate <=> ADP + Orthophosphate + UDP-N-acetylmuramoyl-L-alanyl-D-glutamate (R02783, EC 6.3.2.9). Catalysed by UDP-N-acetylmuramoylalanine--D-glutamate ligase: murD (HUR95_12465).
N-Acetyl-D-glutamate <=> N-Acetyl-L-glutamate (R13097, EC 5.1.1.25). Catalysed by L-Ala-D/L-Glu epimerase / N-acetyl-D-glutamate racemase: HUR95_06065.
L-Glutamate <=> D-Glutamate (R00260, EC 5.1.1.3). Catalysed by glutamate racemase: racE (HUR95_15080).
D-Phenylalanine <=> Phenylpyruvate. D-Phenylalanine + 2-Oxoglutarate <=> Phenylpyruvate + D-Glutamate (R01582, EC 2.6.1.21). Catalysed by D-alanine transaminase: dat.
D-Cysteine => Pyruvate. D-Cysteine + H2O <=> Hydrogen sulfide + Ammonia + Pyruvate (R01874, EC 4.4.1.15). Catalysed by D-cysteine desulfhydrase: HUR95_01955.
D-Proline => 5-Aminopentanoate. 5-Aminopentanoate <=> D-Proline (R02825, EC 1.21.4.1). Catalysed by D-proline reductase (dithiol) PrdB: HUR95_07565, HUR95_11100, HUR95_16825.
LL-2,6-Diaminoheptanedioate <=> meso-2,6-Diaminoheptanedioate (R02735, EC 5.1.1.7). Catalysed by diaminopimelate epimerase: dapF (HUR95_15620).
meso-2,6-Diaminoheptanedioate => L-Lysine. meso-2,6-Diaminoheptanedioate <=> L-Lysine + CO2 (R00451, EC 4.1.1.20). Catalysed by diaminopimelate decarboxylase: lysA (HUR95_12690).
D-Lysine => 6-Amino-2-oxohexanoate. D-Lysine + 2-Oxo acid <=> 6-Amino-2-oxohexanoate + D-Amino acid (R02851, EC 2.6.1.21). Catalysed by D-alanine transaminase: dat.
